Organism: Selaginella moellendorffii
Source: MapMan bin assignment (PLAZA 5.0)

Exosome complex (27):
SMO367G0550, SMO172G0199, SMO228G0179, SMO005G0008, SMO358G0168, SMO358G0351, SMO364G0835, SMO141G0173, SMO239G0046, SMO236G0050, SMO364G0151, SMO307G0014, SMO236G0024, SMO358G0755, SMO169G0201, SMO351G0040, SMO200G0203, SMO351G0038, SMO197G0066, SMO141G0199, SMO244G0035, SMO361G0448, SMO356G0731, SMO351G0182, SMO124G0009,
SMO196G0022, SMO228G0025

MRNA deadenylation-dependent decay (14):
SMO115G0330, SMO117G0265, SMO119G0028, SMO174G0175, SMO192G0001, SMO230G0006, SMO236G0029, SMO266G0093, SMO339G0023, SMO340G0305, SMO356G0089, SMO358G0149, SMO361G0469, SMO364G0192

Non-canonical decapping and decay (1):
SMO259G0041

MapMan bin: RNA processing > RNA surveillance
Identifier: 16.4
Parent bin: RNA processing
Child terms with annotated genes: RNA processing > RNA surveillance > exosome complex (27); RNA processing > RNA surveillance > mRNA deadenylation-dependent decay (14); RNA processing > RNA surveillance > non-canonical RNA decapping and decay (1)
